Organism: Neobacillus bataviensis LMG 21833. Proteins placed by automatic annotation (unreviewed entries).

Member: glycine hydroxymethyltransferase (EC 2.1.2.1). Genes: glyA (BABA_15842, K6E0C3)
  (6R)-5,10-methylene-5,6,7,8-tetrahydrofolate + glycine + H2O = (6S)-5,6,7,8-tetrahydrofolate + L-serine [RHEA:15481]
Member: formate--tetrahydrofolate ligase (EC 6.3.4.3). Genes: fhs (BABA_08846, K6DAI8)
  (6S)-5,6,7,8-tetrahydrofolate + formate + ATP = (6R)-10-formyltetrahydrofolate + ADP + phosphate [RHEA:20221]
Member: methylenetetrahydrofolate dehydrogenase (NADP(+)) (EC 1.5.1.5); methenyltetrahydrofolate cyclohydrolase (EC 3.5.4.9). Genes: folD (BABA_07986, K6CFF8)
  (6R)-5,10-methylene-5,6,7,8-tetrahydrofolate + NADP(+) = (6R)-5,10-methenyltetrahydrofolate + NADPH [RHEA:22812]
  (6R)-5,10-methenyltetrahydrofolate + H2O = (6R)-10-formyltetrahydrofolate + H(+) [RHEA:23700]
Other members. Genes: BABA_10136 (K6E7X2)

Pathway: tetrahydrofolate interconversion (one-carbon metabolism) in Neobacillus bataviensis LMG 21833.
